# Entrep3
Organism: Mus musculus (translated from human by orthology)
Identifier: Q5HZJ5
Protein name: Protein ENTREP3

Regulation collected from pathway and interaction resources:
- E2f4 (Transcription factor E2F4) regulates transcription of Entrep3 [HTRIdb; PMID 17531812]